Exchange and demand reactions in unclassified Opitutae (metagenomic species pangenome msp_0672)
Subsystem of Gut microbiome atlas model msp_0672, a genome-scale metabolic model of unclassified Opitutae (metagenomic species pangenome msp_0672). It holds 134 reactions.

Boundary reactions, boundary, both ways: Cl-; Cu2+; Mg; Ca2+; H2O; H2; Fe2+; fe3; L-Alanine; L-Arginine; L-Asparagine; L-Aspartate; L-Cysteine; L-Glutamate; L-Glutamine; L-Histidine; L-Isoleucine; L-Leucine; L-Lysine; L-Methionine; L-Phenylalanine; L-Threonine; L-Tryptophan; L-Tyrosine; L-Valine; Glycine; L-Proline; Mn2+; Co2+; Folate; H+; Zn2+; L-Serine.
Boundary reactions, boundary, closed by default: Sulfate; NH3; Nitrite; O2; H2S; Amylotriose; BIOT; Cytidine; Cytosine; D-Alanine; Deoxyguanosine; Deoxyinosine; Deoxyuridine; D-Serine; Glycerol; GSH; Guanine; Homocysteine; L-Inositol; Ornithine; PPi; XAN; 5'-Deoxyadenosine; Carnosine; Citrate; Cys-Gly; Dulcose; Maltohexaose; Methanol; N-Acetyl-D-glucosamine; PM; Putrescine; Sorbitol; Spermidine; Thiamin; TRHL; Adenine; Nicotinamide; 4-Hydroxybenzoate; D-Glutamate; Nitrate; N-Acetyl-D-mannosamine; Siroheme; Menaquinone 7; 2-Demethylmenaquinone 8; Menaquinone 8; Ubiquinone-8; ABEE; Neu5Ac; Nicotinamide ribonucleotide; 1,2-Diacyl-sn-glycerol dioctadecanoyl; L-Fucose; Arabinan; Amylose; Melitose; H2O2; NO; Sulfite.
Boundary reactions, boundary, leaves the system: Biomass; Butyrate; D-Lactate; Ethanol; Formate; Propionate; CO2; Acetate; Succinate; Acetaldehyde; Choline; Acetoacetate; Formaldehyde; Fumarate; indol; Isovaleric acid.
Boundary reactions, boundary, enters the system: Phosphate; D-Glucose; Adenosine; AMP; Deoxyadenosine; D-Ribose; Heme; HYXN; Inosine; LACT; L-Arabinose; Maltose; Niacin; Pyridoxal; Riboflavin; Sucrose; Thymidine; Thyminose; Uracil; Uridine; PAN; D-Fructose; D-Mannose; L-Rhamnose; beta D-Galactose; Starch; Melibiose.